One subsystem of EMBL GEMs Lactobacillus silagei JCM 19001 IWT126, a genome-scale metabolic model of Lactobacillus silagei JCM 19001 IWT126: 4 reactions and 1 gene.
The model file names no subsystems; reactions are grouped by the subsystem or pathway that their identifiers have in BiGG, VMH, KEGG or MetaCyc, so a group may be only a fragment of its pathway.

1. D-alanine-D-alanine dipeptidase, EC 3.4.13.22
   D-Alanyl-D-alanine + H2O → 2 D-Alanine  (cytosol)
   Genes: WP_054654450.1

2. Murein D,D-endopeptidase (murein4px4p) (periplasm)
   H2O + Two disacharide linked murein units, tetrapeptide corsslinked tetrapeptide (A2pm->D-ala) (middle of chain) → Two linked disacharide tetrapeptide murein units (uncrosslinked, middle of chain)  (periplasm)

3. Murein lytic transglycosylase (murein4p4p) (periplasm)
   Two linked disacharide tetrapeptide murein units (uncrosslinked, middle of chain) → 2 N-Acetyl-D-glucosamine(anhydrous)N-Acetylmuramyl-tetrapeptide  (periplasm)

4. N-Acetyl-D-glucosamine(anhydrous)N-Acetylmuramyl-tetrapeptide amidase (periplasm)
   N-Acetyl-D-glucosamine(anhydrous)N-Acetylmuramyl-tetrapeptide + H2O → L-alanine-D-glutamate-meso-2,6-diaminoheptanedioate-D-alanine + N-Acetyl-D-glucosamine(anhydrous)N-Acetylmuramic acid  (periplasm)

Subsystem: Murein Recycling